Pathway: Fatty acid biosynthesis - Paenibacillus beijingensis
KEGG pathway pbj00061
Organism: Paenibacillus beijingensis (Prokaryotes > Bacteria > Bacilli > Paenibacillus)
Derived from the reference map by orthology, which does not show that the pathway is active here.
Class: Metabolism > Lipid metabolism

Fatty acid biosynthesis, elongation (module M00083, complete in this genome)
1. Acetyl-[acyl-carrier protein] + Malonyl-[acyl-carrier protein] => Acetoacetyl-[acp]. Acetyl-[acyl-carrier protein] + Malonyl-[acyl-carrier protein] <=> Acetoacetyl-[acp] + CO2 + Acyl-carrier protein (R04355, EC 2.3.1.179). Catalysed by 3-oxoacyl-[acyl-carrier-protein] synthase II: VN24_00335, VN24_20625, VN24_24300.
2. Acetoacetyl-[acp] <=> (3R)-3-Hydroxybutanoyl-[acyl-carrier protein]. (3R)-3-Hydroxybutanoyl-[acyl-carrier protein] + NADP+ <=> Acetoacetyl-[acp] + NADPH + H+ (R04533, EC 1.1.1.100). Catalysed by 3-oxoacyl-[acyl-carrier protein] reductase: VN24_02610, VN24_03095, VN24_05830, VN24_06415, VN24_09255, VN24_09555, VN24_11625, fabG (VN24_15830), VN24_16140, VN24_16790, VN24_17525, VN24_20615, VN24_21190, fabG (VN24_22115).
3. (3R)-3-Hydroxybutanoyl-[acyl-carrier protein] <=> But-2-enoyl-[acyl-carrier protein]. (3R)-3-Hydroxybutanoyl-[acyl-carrier protein] <=> But-2-enoyl-[acyl-carrier protein] + H2O (R04428, EC 4.2.1.59). Catalysed by 3-hydroxyacyl-[acyl-carrier-protein] dehydratase: VN24_08115.
4. But-2-enoyl-[acyl-carrier protein] <=> Butyryl-[acp]. Butyryl-[acp] + NAD+ <=> But-2-enoyl-[acyl-carrier protein] + NADH + H+ (R04429, EC 1.3.1.9). Catalysed by enoyl-[acyl-carrier protein] reductase I: VN24_07120. Alternatively: Butyryl-[acp] + NADP+ <=> But-2-enoyl-[acyl-carrier protein] + NADPH + H+ (R04430, EC 1.3.1.10, 1.3.1.104). Catalysed by enoyl-[acyl-carrier protein] reductase I: VN24_07120; enoyl-[acyl-carrier protein] reductase III: VN24_23250.
5. Butyryl-[acp] + Malonyl-[acyl-carrier protein] => 3-Oxohexanoyl-[acp]. Butyryl-[acp] + Malonyl-[acyl-carrier protein] <=> 3-Oxohexanoyl-[acp] + CO2 + Acyl-carrier protein (R04952, EC 2.3.1.179). Catalysed by 3-oxoacyl-[acyl-carrier-protein] synthase II: VN24_00335, VN24_20625, VN24_24300.
6. 3-Oxohexanoyl-[acp] <=> (3R)-3-Hydroxyhexanoyl-[acyl-carrier protein]. (3R)-3-Hydroxyhexanoyl-[acyl-carrier protein] + NADP+ <=> 3-Oxohexanoyl-[acp] + NADPH + H+ (R04953, EC 1.1.1.100). Catalysed by 3-oxoacyl-[acyl-carrier protein] reductase: VN24_02610, VN24_03095, VN24_05830, VN24_06415, VN24_09255, VN24_09555, VN24_11625, fabG, VN24_16140, VN24_16790, VN24_17525, VN24_20615, VN24_21190.
7. (3R)-3-Hydroxyhexanoyl-[acyl-carrier protein] <=> trans-Hex-2-enoyl-[acp]. (3R)-3-Hydroxyhexanoyl-[acyl-carrier protein] <=> trans-Hex-2-enoyl-[acp] + H2O (R04954, EC 4.2.1.59). Catalysed by 3-hydroxyacyl-[acyl-carrier-protein] dehydratase: VN24_08115.
8. trans-Hex-2-enoyl-[acp] <=> Hexanoyl-[acp]. Hexanoyl-[acp] + NAD+ <=> trans-Hex-2-enoyl-[acp] + NADH + H+ (R04955, EC 1.3.1.9). Catalysed by enoyl-[acyl-carrier protein] reductase I: VN24_07120. Alternatively: Hexanoyl-[acp] + NADP+ <=> trans-Hex-2-enoyl-[acp] + NADPH + H+ (R04956, EC 1.3.1.10, 1.3.1.104). Catalysed by enoyl-[acyl-carrier protein] reductase I: VN24_07120; enoyl-[acyl-carrier protein] reductase III: VN24_23250.
9. Hexanoyl-[acp] + Malonyl-[acyl-carrier protein] => 3-Oxooctanoyl-[acp]. Hexanoyl-[acp] + Malonyl-[acyl-carrier protein] <=> 3-Oxooctanoyl-[acp] + CO2 + Acyl-carrier protein (R04957, EC 2.3.1.179). Catalysed by 3-oxoacyl-[acyl-carrier-protein] synthase II: VN24_00335, VN24_20625, VN24_24300.
10. 3-Oxooctanoyl-[acp] <=> (3R)-3-Hydroxyoctanoyl-[acyl-carrier protein]. (3R)-3-Hydroxyoctanoyl-[acyl-carrier protein] + NADP+ <=> 3-Oxooctanoyl-[acp] + NADPH + H+ (R04536, EC 1.1.1.100). Catalysed by 3-oxoacyl-[acyl-carrier protein] reductase: VN24_02610, VN24_03095, VN24_05830, VN24_06415, VN24_09255, VN24_09555, VN24_11625, fabG, VN24_16140, VN24_16790, VN24_17525, VN24_20615, VN24_21190.
11. (3R)-3-Hydroxyoctanoyl-[acyl-carrier protein] <=> trans-Oct-2-enoyl-[acp]. (3R)-3-Hydroxyoctanoyl-[acyl-carrier protein] <=> trans-Oct-2-enoyl-[acp] + H2O (R04537, EC 4.2.1.59). Catalysed by 3-hydroxyacyl-[acyl-carrier-protein] dehydratase: VN24_08115.
12. trans-Oct-2-enoyl-[acp] <=> Octanoyl-[acp]. Octanoyl-[acp] + NAD+ <=> trans-Oct-2-enoyl-[acp] + NADH + H+ (R04958, EC 1.3.1.9). Catalysed by enoyl-[acyl-carrier protein] reductase I: VN24_07120. Alternatively: Octanoyl-[acp] + NADP+ <=> trans-Oct-2-enoyl-[acp] + NADPH + H+ (R04959, EC 1.3.1.10, 1.3.1.104). Catalysed by enoyl-[acyl-carrier protein] reductase I: VN24_07120; enoyl-[acyl-carrier protein] reductase III: VN24_23250.
13. Octanoyl-[acp] + Malonyl-[acyl-carrier protein] => 3-Oxodecanoyl-[acp]. Octanoyl-[acp] + Malonyl-[acyl-carrier protein] <=> 3-Oxodecanoyl-[acp] + CO2 + Acyl-carrier protein (R04960, EC 2.3.1.179). Catalysed by 3-oxoacyl-[acyl-carrier-protein] synthase II: VN24_00335, VN24_20625, VN24_24300.
14. 3-Oxodecanoyl-[acp] <=> (3R)-3-Hydroxydecanoyl-[acyl-carrier protein]. (3R)-3-Hydroxydecanoyl-[acyl-carrier protein] + NADP+ <=> 3-Oxodecanoyl-[acp] + NADPH (R04534, EC 1.1.1.100). Catalysed by 3-oxoacyl-[acyl-carrier protein] reductase: VN24_02610, VN24_03095, VN24_05830, VN24_06415, VN24_09255, VN24_09555, VN24_11625, fabG, VN24_16140, VN24_16790, VN24_17525, VN24_20615, VN24_21190.
15. (3R)-3-Hydroxydecanoyl-[acyl-carrier protein] <=> trans-Dec-2-enoyl-[acp]. (3R)-3-Hydroxydecanoyl-[acyl-carrier protein] <=> trans-Dec-2-enoyl-[acp] + H2O (R04535, EC 4.2.1.59). Catalysed by 3-hydroxyacyl-[acyl-carrier-protein] dehydratase: VN24_08115.
16. trans-Dec-2-enoyl-[acp] <=> Decanoyl-[acp]. Decanoyl-[acp] + NAD+ <=> trans-Dec-2-enoyl-[acp] + NADH + H+ (R04961, EC 1.3.1.9). Catalysed by enoyl-[acyl-carrier protein] reductase I: VN24_07120. Alternatively: Decanoyl-[acp] + NADP+ <=> trans-Dec-2-enoyl-[acp] + NADPH + H+ (R04962, EC 1.3.1.10, 1.3.1.104). Catalysed by enoyl-[acyl-carrier protein] reductase I: VN24_07120; enoyl-[acyl-carrier protein] reductase III: VN24_23250.
17. Decanoyl-[acp] + Malonyl-[acyl-carrier protein] => 3-Oxododecanoyl-[acp]. Decanoyl-[acp] + Malonyl-[acyl-carrier protein] <=> 3-Oxododecanoyl-[acp] + CO2 + Acyl-carrier protein (R04963, EC 2.3.1.179). Catalysed by 3-oxoacyl-[acyl-carrier-protein] synthase II: VN24_00335, VN24_20625, VN24_24300.
18. 3-Oxododecanoyl-[acp] <=> (3R)-3-Hydroxydodecanoyl-[acyl-carrier protein]. (3R)-3-Hydroxydodecanoyl-[acyl-carrier protein] + NADP+ <=> 3-Oxododecanoyl-[acp] + NADPH + H+ (R04964, EC 1.1.1.100). Catalysed by 3-oxoacyl-[acyl-carrier protein] reductase: VN24_02610, VN24_03095, VN24_05830, VN24_06415, VN24_09255, VN24_09555, VN24_11625, fabG, VN24_16140, VN24_16790, VN24_17525, VN24_20615, VN24_21190.
19. (3R)-3-Hydroxydodecanoyl-[acyl-carrier protein] <=> trans-Dodec-2-enoyl-[acp]. (3R)-3-Hydroxydodecanoyl-[acyl-carrier protein] <=> trans-Dodec-2-enoyl-[acp] + H2O (R04965, EC 4.2.1.59). Catalysed by 3-hydroxyacyl-[acyl-carrier-protein] dehydratase: VN24_08115.
20. trans-Dodec-2-enoyl-[acp] <=> Dodecanoyl-[acyl-carrier protein]. Dodecanoyl-[acyl-carrier protein] + NAD+ <=> trans-Dodec-2-enoyl-[acp] + NADH + H+ (R04724, EC 1.3.1.9). Catalysed by enoyl-[acyl-carrier protein] reductase I: VN24_07120. Alternatively: Dodecanoyl-[acyl-carrier protein] + NADP+ <=> trans-Dodec-2-enoyl-[acp] + NADPH + H+ (R04725, EC 1.3.1.10, 1.3.1.104). Catalysed by enoyl-[acyl-carrier protein] reductase I: VN24_07120; enoyl-[acyl-carrier protein] reductase III: VN24_23250.
21. Dodecanoyl-[acyl-carrier protein] + Malonyl-[acyl-carrier protein] => 3-Oxotetradecanoyl-[acp]. Dodecanoyl-[acyl-carrier protein] + Malonyl-[acyl-carrier protein] <=> 3-Oxotetradecanoyl-[acp] + CO2 + Acyl-carrier protein (R04726, EC 2.3.1.179). Catalysed by 3-oxoacyl-[acyl-carrier-protein] synthase II: VN24_00335, VN24_20625, VN24_24300.
22. 3-Oxotetradecanoyl-[acp] <=> (3R)-3-Hydroxytetradecanoyl-[acyl-carrier protein]. (3R)-3-Hydroxytetradecanoyl-[acyl-carrier protein] + NADP+ <=> 3-Oxotetradecanoyl-[acp] + NADPH + H+ (R04566, EC 1.1.1.100). Catalysed by 3-oxoacyl-[acyl-carrier protein] reductase: VN24_02610, VN24_03095, VN24_05830, VN24_06415, VN24_09255, VN24_09555, VN24_11625, fabG, VN24_16140, VN24_16790, VN24_17525, VN24_20615, VN24_21190.
23. (3R)-3-Hydroxytetradecanoyl-[acyl-carrier protein] <=> trans-Tetradec-2-enoyl-[acp]. (3R)-3-Hydroxytetradecanoyl-[acyl-carrier protein] <=> trans-Tetradec-2-enoyl-[acp] + H2O (R04568, EC 4.2.1.59). Catalysed by 3-hydroxyacyl-[acyl-carrier-protein] dehydratase: VN24_08115.
24. trans-Tetradec-2-enoyl-[acp] <=> Tetradecanoyl-[acp]. Tetradecanoyl-[acp] + NAD+ <=> trans-Tetradec-2-enoyl-[acp] + NADH + H+ (R04966, EC 1.3.1.9). Catalysed by enoyl-[acyl-carrier protein] reductase I: VN24_07120. Alternatively: Tetradecanoyl-[acp] + NADP+ <=> trans-Tetradec-2-enoyl-[acp] + NADPH + H+ (R04967, EC 1.3.1.10, 1.3.1.104). Catalysed by enoyl-[acyl-carrier protein] reductase I: VN24_07120; enoyl-[acyl-carrier protein] reductase III: VN24_23250.
25. Tetradecanoyl-[acp] + Malonyl-[acyl-carrier protein] => 3-Oxohexadecanoyl-[acp]. Tetradecanoyl-[acp] + Malonyl-[acyl-carrier protein] <=> 3-Oxohexadecanoyl-[acp] + CO2 + Acyl-carrier protein (R04968, EC 2.3.1.179). Catalysed by 3-oxoacyl-[acyl-carrier-protein] synthase II: VN24_00335, VN24_20625, VN24_24300.
26. 3-Oxohexadecanoyl-[acp] <=> (3R)-3-Hydroxypalmitoyl-[acyl-carrier protein]. (3R)-3-Hydroxypalmitoyl-[acyl-carrier protein] + NADP+ <=> 3-Oxohexadecanoyl-[acp] + NADPH + H+ (R04543, EC 1.1.1.100). Catalysed by 3-oxoacyl-[acyl-carrier protein] reductase: VN24_02610, VN24_03095, VN24_05830, VN24_06415, VN24_09255, VN24_09555, VN24_11625, fabG, VN24_16140, VN24_16790, VN24_17525, VN24_20615, VN24_21190.
27. (3R)-3-Hydroxypalmitoyl-[acyl-carrier protein] <=> trans-Hexadec-2-enoyl-[acp]. (3R)-3-Hydroxypalmitoyl-[acyl-carrier protein] <=> trans-Hexadec-2-enoyl-[acp] + H2O (R04544, EC 4.2.1.59). Catalysed by 3-hydroxyacyl-[acyl-carrier-protein] dehydratase: VN24_08115.
28. trans-Hexadec-2-enoyl-[acp] <=> Hexadecanoyl-[acp]. Hexadecanoyl-[acp] + NAD+ <=> trans-Hexadec-2-enoyl-[acp] + NADH + H+ (R04969, EC 1.3.1.9). Catalysed by enoyl-[acyl-carrier protein] reductase I: VN24_07120. Alternatively: Hexadecanoyl-[acp] + NADP+ <=> trans-Hexadec-2-enoyl-[acp] + NADPH + H+ (R04970, EC 1.3.1.10, 1.3.1.104). Catalysed by enoyl-[acyl-carrier protein] reductase I: VN24_07120; enoyl-[acyl-carrier protein] reductase III: VN24_23250.

Fatty acid biosynthesis, initiation (module M00082, partly present)
1. Acetyl-CoA <=> Malonyl-CoA. ATP + Acetyl-CoA + HCO3- <=> ADP + Orthophosphate + Malonyl-CoA (R00742, EC 6.4.1.2). Catalysed by acetyl-CoA carboxylase, biotin carboxylase subunit: VN24_25255; acetyl-CoA carboxylase carboxyl transferase subunit beta: VN24_17310; acetyl-CoA carboxylase biotin carboxyl carrier protein: VN24_25260.
2. Malonyl-CoA => Malonyl-[acyl-carrier protein]. Malonyl-CoA + Acyl-carrier protein <=> CoA + Malonyl-[acyl-carrier protein] (R01626, EC 2.3.1.39). Catalysed by [acyl-carrier-protein] S-malonyltransferase: VN24_20610.
3. From the substrate of step 1: Acetyl-CoA => Acetyl-[acyl-carrier protein]. Reaction R01624. No gene is listed for this step.
4. Acetyl-[acyl-carrier protein] + Malonyl-[acyl-carrier protein] => Acetoacetyl-[acp]. Reaction R04355 (VN24_00335, VN24_20625, VN24_24300), as in step 1 of module M00083.
- Alternative to steps 3-4: Acetyl-CoA + Malonyl-[acyl-carrier protein] => Acetoacetyl-[acp]. Acetyl-CoA + Malonyl-[acyl-carrier protein] <=> Acetoacetyl-[acp] + CoA + CO2 (R10707, EC 2.3.1.180). Catalysed by 3-oxoacyl-[acyl-carrier-protein] synthase III: VN24_01840, VN24_15045, VN24_20605, VN24_25625.

Further reactions
- Hexadecanoic acid => Palmitoyl-CoA. ATP + Hexadecanoic acid + CoA <=> AMP + Palmitoyl-CoA + Diphosphate (R01280, EC 6.2.1.3). Catalysed by long-chain-fatty-acid---CoA ligase: VN24_03490.
- Acyl-[acyl-carrier protein] + Malonyl-[acyl-carrier protein] => 3-Oxoacyl-[acyl-carrier protein]. Acyl-[acyl-carrier protein] + Malonyl-[acyl-carrier protein] <=> 3-Oxoacyl-[acyl-carrier protein] + CO2 + Acyl-carrier protein (R02768, EC 2.3.1.179). Catalysed by 3-oxoacyl-[acyl-carrier-protein] synthase II: VN24_00335, VN24_20625, VN24_24300.
- 3-Oxoacyl-[acyl-carrier protein] <=> (3R)-3-Hydroxyacyl-[acyl-carrier protein]. (3R)-3-Hydroxyacyl-[acyl-carrier protein] + NADP+ <=> 3-Oxoacyl-[acyl-carrier protein] + NADPH + H+ (R02767, EC 1.1.1.100). Catalysed by 3-oxoacyl-[acyl-carrier protein] reductase: VN24_02610, VN24_03095, VN24_05830, VN24_06415, VN24_09255, VN24_09555, VN24_11625, fabG, VN24_16140, VN24_16790, VN24_17525, VN24_20615, VN24_21190.
- (3R)-3-Hydroxyacyl-[acyl-carrier protein] <=> trans-2,3-Dehydroacyl-[acyl-carrier protein]. (3R)-3-Hydroxyacyl-[acyl-carrier protein] <=> trans-2,3-Dehydroacyl-[acyl-carrier protein] + H2O (R10208, EC 4.2.1.59). Catalysed by 3-hydroxyacyl-[acyl-carrier-protein] dehydratase: VN24_08115.
- trans-2,3-Dehydroacyl-[acyl-carrier protein] <=> Acyl-[acyl-carrier protein]. Acyl-[acyl-carrier protein] + NAD+ <=> trans-2,3-Dehydroacyl-[acyl-carrier protein] + NADH + H+ (R01403, EC 1.3.1.9). Catalysed by enoyl-[acyl-carrier protein] reductase I: VN24_07120.
- trans-2,3-Dehydroacyl-[acyl-carrier protein] <=> Acyl-[acyl-carrier protein]. Acyl-[acyl-carrier protein] + NADP+ <=> trans-2,3-Dehydroacyl-[acyl-carrier protein] + NADPH + H+ (R01404, EC 1.3.1.10, 1.3.1.104). Catalysed by enoyl-[acyl-carrier protein] reductase I: VN24_07120; enoyl-[acyl-carrier protein] reductase III: VN24_23250.
- Hexadecanoyl-[acp] + Malonyl-[acyl-carrier protein] => 3-Oxostearoyl-[acp]. Hexadecanoyl-[acp] + Malonyl-[acyl-carrier protein] <=> 3-Oxostearoyl-[acp] + Acyl-carrier protein + CO2 (R07762, EC 2.3.1.179). Catalysed by 3-oxoacyl-[acyl-carrier-protein] synthase II: VN24_00335, VN24_20625, VN24_24300.
- 3-Oxostearoyl-[acp] <=> (3R)-3-Hydroxyoctadecanoyl-[acyl-carrier protein]. 3-Oxostearoyl-[acp] + NADPH + H+ <=> (3R)-3-Hydroxyoctadecanoyl-[acyl-carrier protein] + NADP+ (R07763, EC 1.1.1.100). Catalysed by 3-oxoacyl-[acyl-carrier protein] reductase: VN24_02610, VN24_03095, VN24_05830, VN24_06415, VN24_09255, VN24_09555, VN24_11625, fabG, VN24_16140, VN24_16790, VN24_17525, VN24_20615, VN24_21190.
- (3R)-3-Hydroxyoctadecanoyl-[acyl-carrier protein] <=> (2E)-Octadecenoyl-[acp]. (3R)-3-Hydroxyoctadecanoyl-[acyl-carrier protein] <=> (2E)-Octadecenoyl-[acp] + H2O (R07764, EC 2.3.1.-, 4.2.1.-). Catalysed by 3-hydroxyacyl-[acyl-carrier-protein] dehydratase: VN24_08115.
- (2E)-Octadecenoyl-[acp] <=> Octadecanoyl-[acyl-carrier protein]. (2E)-Octadecenoyl-[acp] + NADH + H+ <=> Octadecanoyl-[acyl-carrier protein] + NAD+ (R07765, EC 1.3.1.9). Catalysed by enoyl-[acyl-carrier protein] reductase I: VN24_07120.
- Long-chain fatty acid => Long-chain acyl-CoA. ATP + Long-chain fatty acid + CoA <=> AMP + Diphosphate + Long-chain acyl-CoA (R00390, EC 6.2.1.3). Catalysed by long-chain-fatty-acid---CoA ligase: VN24_03490.

Other genes on the map
- VN24_20620: acyl carrier protein [K02078]

Modules complete in this genome
- beta-Oxidation, acyl-CoA synthesis (M00086)
- Fatty acid biosynthesis, elongation (M00083)
